Pathway: Methane metabolism - Leptotrichia sp. oral taxon 498
KEGG pathway leq00680
Organism: Leptotrichia sp. oral taxon 498 (Prokaryotes > Bacteria > Fusobacteriota > Leptotrichia)
Derived from the reference map by orthology, which does not show that the pathway is active here.
Class: Metabolism > Energy metabolism

[Formaldehyde assimilation, ribulose monophosphate pathway (module M00345, partly present)]
Step 1: D-Ribulose 5-phosphate + Formaldehyde => D-arabino-Hex-3-ulose 6-phosphate. Reaction R05338. No gene is listed for this step.
Step 2: D-arabino-Hex-3-ulose 6-phosphate => D-Fructose 6-phosphate. Reaction R05339. No gene is listed for this step.
Step 3: D-Fructose 6-phosphate => D-Fructose 1,6-bisphosphate. ATP + D-Fructose 6-phosphate <=> ADP + D-Fructose 1,6-bisphosphate (R00756, EC 2.7.1.11). Catalysed by 6-phosphofructokinase 1: BCB68_09390.
Step 4: D-Fructose 1,6-bisphosphate <=> D-Glyceraldehyde 3-phosphate. D-Fructose 1,6-bisphosphate <=> Glycerone phosphate + D-Glyceraldehyde 3-phosphate (R01068, EC 4.1.2.13). Catalysed by fructose-bisphosphate aldolase, class I: BCB68_08405; fructose-bisphosphate aldolase, class II: BCB68_04750.

[Further reactions]
* Glycine => L-Serine. 5,10-Methylenetetrahydrofolate + Glycine + H2O <=> Tetrahydrofolate + L-Serine (R00945, EC 2.1.2.1). Catalysed by glycine hydroxymethyltransferase: glyA (BCB68_10090).
* 2-Phospho-D-glycerate <=> Phosphoenolpyruvate. 2-Phospho-D-glycerate <=> Phosphoenolpyruvate + H2O (R00658, EC 4.2.1.11). Catalysed by enolase 1/2/3: BCB68_02260.
* Phosphoenolpyruvate => Oxaloacetate. Orthophosphate + Oxaloacetate <=> H2O + Phosphoenolpyruvate + CO2 (R00345, EC 4.1.1.31). Catalysed by phosphoenolpyruvate carboxylase: BCB68_06025.
* Acetate <=> Acetyl phosphate. ATP + Acetate <=> ADP + Acetyl phosphate (R00315, EC 2.7.2.1). Catalysed by acetate kinase: BCB68_04080.
* Acetyl phosphate <=> Acetyl-CoA. Acetyl-CoA + Orthophosphate <=> CoA + Acetyl phosphate (R00230, EC 2.3.1.8). Catalysed by phosphate acetyltransferase: BCB68_04075.
* 3-Phospho-D-glycerate => 3-Phosphonooxypyruvate. 3-Phospho-D-glycerate + NAD+ <=> 3-Phosphonooxypyruvate + NADH + H+ (R01513, EC 1.1.1.95). Catalysed by D-3-phosphoglycerate dehydrogenase / 2-oxoglutarate reductase: BCB68_08545.
* L-Serine => 5,10-Methylenetetrahydromethanopterin. L-Serine + 5,6,7,8-Tetrahydromethanopterin <=> 5,10-Methylenetetrahydromethanopterin + Glycine + H2O (R09099, EC 2.1.2.1). Catalysed by glycine hydroxymethyltransferase: glyA.
* 2-Phospho-D-glycerate <=> 3-Phospho-D-glycerate (R01518, EC 5.4.2.11). Catalysed by 2,3-bisphosphoglycerate-dependent phosphoglycerate mutase: gpmA (BCB68_02910).
